Organism: Vibrio celticus. Proteins placed by automatic annotation (unreviewed entries).

Sub-pathway: glycolate from 2-phosphoglycolate
Step 1 of 1: phosphoglycolate phosphatase (EC 3.1.3.18). Genes: gph_2 (VCE7224_02304, A0A1C3JEL3)
  2-phosphoglycolate + H2O = glycolate + phosphate [RHEA:14369]

Pathway: glycolate biosynthesis (organic acid metabolism) in Vibrio celticus.
